Pathway: Nucleotide excision repair - Paramecium tetraurelia
KEGG pathway ptm03420
Organism: Paramecium tetraurelia (Eukaryotes > Protists > Alveolates > Ciliates)
Derived from the reference map by orthology, which does not show that the pathway is active here.
Class: Genetic Information Processing > Replication and repair

Nucleotide excision repair (NER) is a mechanism to recognize and repair bulky DNA damage caused by compounds, environmental carcinogens, and exposure to UV-light. In humans hereditary defects in the NER pathway are linked to at least three diseases: xeroderma pigmentosum (XP), Cockayne syndrome (CS), and trichothiodystrophy (TTD). The repair of damaged DNA involves at least 30 polypeptides within two different sub-pathways of NER known as transcription-coupled repair (TCR-NER) and global genome repair (GGR-NER). TCR refers to the expedited repair of lesions located in the actively transcribed strand of genes by RNA polymerase II (RNAP II). In GGR-NER the first step of damage recognition involves XPC-hHR23B complex together with XPE complex (in prokaryotes, uvrAB complex). The following steps of GGR-NER and TCR-NER are similar.

Genes
* GSPATT00005494001: hypothetical protein [K03868; EC 2.3.2.32]
* GSPATT00011131001: hypothetical protein [K03868; EC 2.3.2.32]
* GSPATT00021114001: hypothetical protein [K03868; EC 2.3.2.32]
* GSPATT00023020001: hypothetical protein [K03868; EC 2.3.2.32]
* GSPATT00024170001: hypothetical protein [K03868; EC 2.3.2.32]
* GSPATT00030724001: hypothetical protein [K03868; EC 2.3.2.32]
* GSPATT00006414001: hypothetical protein [K10609]
* GSPATT00016865001: hypothetical protein [K10609]
* GSPATT00020012001: hypothetical protein [K10838]
* GSPATT00022247001: hypothetical protein [K10838]
* GSPATT00021161001: hypothetical protein [K10839]
* GSPATT00037099001: hypothetical protein [K10839]
* GSPATT00038527001: hypothetical protein [K10839]
* GSPATT00004365001: hypothetical protein [K10840]
* GSPATT00006425001: hypothetical protein [K10840]
* GSPATT00008505001: hypothetical protein [K10840]
* GSPATT00010773001: hypothetical protein [K10840]
* GSPATT00012921001: hypothetical protein [K10840]
* GSPATT00014268001: hypothetical protein [K10840]
* GSPATT00015697001: hypothetical protein [K10840]
* GSPATT00033515001: hypothetical protein [K03006; EC 2.7.7.6]
* GSPATT00010750001: hypothetical protein [K03010; EC 2.7.7.6]
* GSPATT00016206001: hypothetical protein [K03010; EC 2.7.7.6]
* GSPATT00017176001: hypothetical protein [K03011]
* GSPATT00018540001: hypothetical protein [K03011]
* GSPATT00038663001: hypothetical protein [K03011]
* GSPATT00029882001: hypothetical protein [K03013]
* GSPATT00030191001: hypothetical protein [K03013]
* GSPATT00008289001: hypothetical protein [K03014]
* GSPATT00037933001: hypothetical protein [K03014]
* GSPATT00000979001: hypothetical protein [K03015]
* GSPATT00002070001: hypothetical protein [K03016]
* GSPATT00021589001: hypothetical protein [K03017]
* GSPATT00023266001: hypothetical protein [K03017]
* GSPATT00012019001: hypothetical protein [K03007]
* GSPATT00015444001: hypothetical protein [K03007]
* GSPATT00022694001: hypothetical protein [K03009]
* GSPATT00029654001: hypothetical protein [K03009]
* GSPATT00005586001: hypothetical protein [K03008]
* GSPATT00024257001: hypothetical protein [K03008]
* GSPATT00015021001: hypothetical protein [K02202; EC 2.7.11.22, 2.7.11.23]
* GSPATT00031762001: hypothetical protein [K02202; EC 2.7.11.22, 2.7.11.23]
* GSPATT00004916001: hypothetical protein [K10843; EC 5.6.2.4]
* GSPATT00016096001: hypothetical protein [K10843; EC 5.6.2.4]
* GSPATT00035341001: hypothetical protein [K10844; EC 5.6.2.3]
* GSPATT00036512001: hypothetical protein [K10844; EC 5.6.2.3]
* GSPATT00018711001: hypothetical protein [K03142]
* GSPATT00027523001: hypothetical protein [K03142]
* GSPATT00009455001: hypothetical protein [K03144]
* GSPATT00024066001: hypothetical protein [K10846]
* GSPATT00011165001: hypothetical protein [K07466]
* GSPATT00011502001: hypothetical protein [K07466]
* GSPATT00009030001: hypothetical protein [K10740]
* GSPATT00025229001: hypothetical protein [K10740]
* GSPATT00020651001: hypothetical protein [K10848; EC 3.1.-.-]
* GSPATT00011433001: hypothetical protein [K02327; EC 2.7.7.7]
* GSPATT00019060001: hypothetical protein [K02327; EC 2.7.7.7]
* GSPATT00019061001: hypothetical protein [K02327; EC 2.7.7.7]
* GSPATT00021444001: hypothetical protein [K02328]
* GSPATT00022689001: hypothetical protein [K02328]
* GSPATT00029648001: hypothetical protein [K02328]
* GSPATT00015122001: hypothetical protein [K03505]
* GSPATT00033819001: hypothetical protein [K02324; EC 2.7.7.7]
* GSPATT00010208001: hypothetical protein [K02325; EC 2.7.7.7]
* GSPATT00004216001: hypothetical protein [K04802]
* GSPATT00010174001: hypothetical protein [K04802]
* GSPATT00024697001: hypothetical protein [K04802]
* GSPATT00030579001: hypothetical protein [K04802]
* GSPATT00005092001: hypothetical protein [K10754]
